Organism: Phoenicopterus ruber ruber. Proteins placed by automatic annotation (unreviewed entries).

Member: UDP-N-acetylglucosamine--dolichyl-phosphate N-acetylglucosaminephosphotransferase (EC 2.7.8.15). Genes: N337_08578 (A0A091UGK6)
  a di-trans,poly-cis-dolichyl phosphate + UDP-N-acetyl-alpha-D-glucosamine = an N-acetyl-alpha-D-glucosaminyl-diphospho-di-trans,poly-cis-dolichol + UMP [RHEA:13289]
Member: xylosylprotein 4-beta-galactosyltransferase (EC 2.4.1.133). Genes: N337_09362 (A0A091U8W3)
  3-O-(beta-D-xylosyl)-L-seryl-[protein] + UDP-alpha-D-galactose = 3-O-(beta-D-galactosyl-(1->4)-beta-D-xylosyl)-L-seryl-[protein] + UDP + H(+) [RHEA:15297]
Member: N-acetylgalactosaminide beta-1,3-galactosyltransferase (EC 2.4.1.122). Genes: N337_08324 (A0A091UEY9)
  an N-acetyl-alpha-D-galactosaminyl derivative + UDP-alpha-D-galactose = a beta-D-galactosyl-(1->3)-N-acetyl-alpha-D-galactosaminyl derivative + UDP + H(+) [RHEA:15621]
Member: alpha-1,6-mannosyl-glycoprotein 6-beta-N-acetylglucosaminyltransferase (EC 2.4.1.155). Genes: N337_07807 (A0A091UGW5)
  N(4)-{beta-D-GlcNAc-(1->2)-[beta-D-GlcNAc-(1->4)]-alpha-D-Man-(1->3)-[beta-D-GlcNAc-(1->2)-alpha-D-Man-(1->6)]-beta-D-Man-(1->4)-beta-D-GlcNAc-(1->4)-beta-D-GlcNAc}-L-asparaginyl-[protein] + UDP-N-acetyl-alpha-D-glucosamine = N(4)-{beta-D-GlcNAc-(1->2)-[beta-D-GlcNAc-(1->4)]-alpha-D-Man-(1->3)-[beta-D-GlcNAc-(1->2)-[beta-D-GlcNAc-(1->6)]-alpha-D-Man-(1->6)]-beta-D-Man-(1->4)-beta-D-GlcNAc-(1->4)-beta-D-GlcNAc}-L-asparaginyl-[protein] + UDP + H(+) [RHEA:16921]
Member: dolichyl-phosphate-mannose--protein mannosyltransferase (EC 2.4.1.109). Genes: N337_07395 (A0A091V7Y4)
  a di-trans,poly-cis-dolichyl beta-D-mannosyl phosphate + L-seryl-[protein] = 3-O-(alpha-D-mannosyl)-L-seryl-[protein] + a di-trans,poly-cis-dolichyl phosphate + H(+) [RHEA:17377]
  a di-trans,poly-cis-dolichyl beta-D-mannosyl phosphate + L-threonyl-[protein] = 3-O-(alpha-D-mannosyl)-L-threonyl-[protein] + a di-trans,poly-cis-dolichyl phosphate + H(+) [RHEA:53396]
Member: dolichyl-phosphate beta-D-mannosyltransferase (EC 2.4.1.83). Genes: N337_06121 (A0A091U338)
  a di-trans,poly-cis-dolichyl phosphate + GDP-alpha-D-mannose = a di-trans,poly-cis-dolichyl beta-D-mannosyl phosphate + GDP [RHEA:21184]
Member: dolichyl-diphosphooligosaccharide--protein glycotransferase (EC 2.4.99.18). Genes: N337_07382 (A0A091UDJ2)
  a di-trans,poly-cis-dolichyl diphosphooligosaccharide + L-asparaginyl-[protein] = N(4)-(oligosaccharide-(1->4)-N-acetyl-beta-D-glucosaminyl-(1->4)-N-acetyl-beta-D-glucosaminyl)-L-asparaginyl-[protein] + a di-trans,poly-cis-dolichyl diphosphate + H(+) [RHEA:22980]
Member: galactosylgalactosylxylosylprotein 3-beta-glucuronosyltransferase (EC 2.4.1.135). Genes: N337_13389 (A0A091U0M0), N337_11044 (A0A091V1Z8), N337_04576 (A0A091VC63)
  3-O-(beta-D-galactosyl-(1->3)-beta-D-galactosyl-(1->4)-beta-D-xylosyl)-L-seryl-[protein] + UDP-alpha-D-glucuronate = 3-O-(beta-D-GlcA-(1->3)-beta-D-Gal-(1->3)-beta-D-Gal-(1->4)-beta-D-Xyl)-L-seryl-[protein] + UDP + H(+) [RHEA:24168]
Member: GDP-Man:Man3GlcNAc2-PP-dolichol alpha-1,2-mannosyltransferase (EC 2.4.1.131). Genes: N337_08911 (A0A091TX98)
  an alpha-D-Man-(1->3)-[alpha-D-Man-(1->6)]-beta-D-Man-(1->4)-beta-D-GlcNAc-(1->4)-alpha-D-GlcNAc-diphospho-di-trans,poly-cis-dolichol + 2 GDP-alpha-D-mannose = an alpha-D-Man-(1->2)-alpha-D-Man-(1->2)-alpha-D-Man-(1->3)-[alpha-D-Man-(1->6)]-beta-D-Man-(1->4)-beta-D-GlcNAc-(1->4)-alpha-D-GlcNAc-diphospho-di-trans,poly-cis-dolichol + 2 GDP + 2 H(+) [RHEA:29523]
Member: dolichyl-P-Glc:Man9GlcNAc2-PP-dolichol alpha-1,3-glucosyltransferase (EC 2.4.1.267). Genes: N337_03643 (A0A091VGZ3)
  an alpha-D-Man-(1->2)-alpha-D-Man-(1->2)-alpha-D-Man-(1->3)-[alpha-D-Man-(1->2)-alpha-D-Man-(1->3)-[alpha-D-Man-(1->2)-alpha-D-Man-(1->6)]-alpha-D-Man-(1->6)]-beta-D-Man-(1->4)-beta-D-GlcNAc-(1->4)-alpha-D-GlcNAc-diphospho-di-trans,poly-cis-dolichol + a di-trans,poly-cis-dolichyl beta-D-glucosyl phosphate = an alpha-D-Glc-(1->3)-alpha-D-Man-(1->2)-alpha-D-Man-(1->2)-alpha-D-Man-(1->3)-[alpha-D-Man-(1->2)-alpha-D-Man-(1->3)-[alpha-D-Man-(1->2)-alpha-D-Man-(1->6)]-alpha-D-Man-(1->6)]-beta-D-Man-(1->4)-beta-D-GlcNAc-(1->4)-alpha-D-GlcNAc-diphospho-di-trans,poly-cis-dolichol + a di-trans,poly-cis-dolichyl phosphate + H(+) [RHEA:30635]
Member: glucosylceramide beta-1,4-galactosyltransferase (EC 2.4.1.274). Genes: N337_02990 (A0A091U4C7)
  a beta-D-glucosyl-(1<->1')-N-acylsphing-4-enine + UDP-alpha-D-galactose = a beta-D-Gal-(1->4)-beta-D-Glc-(1<->1)-Cer(d18:1(4E)) + UDP + H(+) [RHEA:31495]
Member: protein O-mannose beta-1,4-N-acetylglucosaminyltransferase (EC 2.4.1.312). Genes: N337_01879 (A0A091U2A0)
  3-O-(alpha-D-mannosyl)-L-threonyl-[protein] + UDP-N-acetyl-alpha-D-glucosamine = 3-O-(N-acetyl-beta-D-glucosaminyl-(1->4)-alpha-D-mannosyl)-L-threonyl-[protein] + UDP + H(+) [RHEA:37663]
Member: polypeptide N-acetylgalactosaminyltransferase (EC 2.4.1.41). Genes: N337_10662 (A0A091TY41), N337_13688 (A0A091U7C0), N337_02573 (A0A091V2T9)
  L-threonyl-[protein] + UDP-N-acetyl-alpha-D-galactosamine = a 3-O-[N-acetyl-alpha-D-galactosaminyl]-L-threonyl-[protein] + UDP + H(+) [RHEA:52424]
  L-seryl-[protein] + UDP-N-acetyl-alpha-D-galactosamine = a 3-O-[N-acetyl-alpha-D-galactosaminyl]-L-seryl-[protein] + UDP + H(+) [RHEA:23956]
Member: ditrans,polycis-polyprenyl diphosphate synthase [(2E,6E)-farnesyl diphosphate specific] (EC 2.5.1.87). Genes: N337_13195 (A0A091VIF4)
  n isopentenyl diphosphate + (2E,6E)-farnesyl diphosphate = a di-trans,poly-cis-polyprenyl diphosphate + n diphosphate [RHEA:53008]
Member: D-ribitol-5-phosphate cytidylyltransferase (EC 2.7.7.40). Genes: N337_07239 (A0A091U3P4)
  D-ribose 5-phosphate + CTP + H(+) = CDP-D-ribose + diphosphate [RHEA:53872]
  D-ribulose 5-phosphate + CTP + H(+) = CDP-D-ribulose + diphosphate [RHEA:53612]
  D-ribitol 5-phosphate + CTP + H(+) = CDP-L-ribitol + diphosphate [RHEA:12456]
Member. Genes: N337_04323 (A0A091V6F8)
  an N-acetyl-alpha-neuraminyl-(2->3)-beta-D-galactosyl-(1->4)-N-acetyl-beta-D-glucosaminyl derivative + GDP-beta-L-fucose = an alpha-Neu5Ac-(2->3)-beta-D-Gal-(1->4)-[alpha-L-Fuc-(1->3)]-beta-D-GlcNAc derivative + GDP + H(+) [RHEA:56076]
Member. Genes: N337_02028 (A0A091U6Q6)
  N(4)-(alpha-D-Man-(1->2)-alpha-D-Man-(1->2)-alpha-D-Man-(1->3)-[alpha-D-Man-(1->2)-alpha-D-Man-(1->3)-[alpha-D-Man-(1->2)-alpha-D-Man-(1->6)]-alpha-D-Man-(1->6)]-beta-D-Man-(1->4)-beta-D-GlcNAc-(1->4)-beta-D-GlcNAc)-L-asparaginyl-[protein] (N-glucan mannose isomer 9A1,2,3B1,2,3) + UDP-alpha-D-glucose = N(4)-(alpha-D-Glc-(1->3)-alpha-D-Man-(1->2)-alpha-D-Man-(1->2)-alpha-D-Man-(1->3)-[alpha-D-Man-(1->2)-alpha-D-Man-(1->3)-[alpha-D-Man-(1->2)-alpha-D-Man-(1->6)]-alpha-D-Man-(1->6)]-beta-D-Man-(1->4)-beta-D-GlcNAc-(1->4)-beta-D-GlcNAc)-L-asparaginyl-[protein] + UDP + H(+) [RHEA:61304]
Other members. Genes: N337_13715 (A0A091TUB0), N337_02440 (A0A091TYV5), N337_05305 (A0A091U0Y8), N337_01536 (A0A091U134), N337_09511 (A0A091U168), N337_04647 (A0A091U702), N337_08491 (A0A091U737), N337_03081 (A0A091UAH8), N337_00961 (A0A091UAS2), N337_11299 (A0A091UBL4), N337_11501 (A0A091UZI9), N337_04720 (A0A091V7W1), N337_07289 (A0A091VAE1), N337_06126 (A0A091VJG8)

Pathway: protein glycosylation (protein modification) in Phoenicopterus ruber ruber.
